Organism: Kluyveromyces lactis NRRL Y-1140. Proteins placed by automatic annotation (unreviewed entries).

Sub-pathway: L-serine from 3-phospho-D-glycerate
Step 1 of 3: phosphoglycerate dehydrogenase (EC 1.1.1.95); 2-oxoglutarate reductase (EC 1.1.1.399). Genes: KLLA0_C09306g (Q6CTX5)
  (2R)-3-phosphoglycerate + NAD(+) = 3-phosphooxypyruvate + NADH + H(+) [RHEA:12641]
  (R)-2-hydroxyglutarate + NAD(+) = 2-oxoglutarate + NADH + H(+) [RHEA:49612]
Step 2 of 3: phosphoserine transaminase (EC 2.6.1.52). Genes: KLLA0_C04818g (Q6CUH4)
  O-phospho-L-serine + 2-oxoglutarate = 3-phosphooxypyruvate + L-glutamate [RHEA:14329]
  4-(phosphooxy)-L-threonine + 2-oxoglutarate = (R)-3-hydroxy-2-oxo-4-phosphooxybutanoate + L-glutamate [RHEA:16573]

Not placed at a step:
Other members. Genes: KLLA0_E16369g (Q6CN02)

Pathway: L-serine biosynthesis (amino-acid biosynthesis) in Kluyveromyces lactis NRRL Y-1140.
